One subsystem of EMBL GEMs Caulobacter henricii CF287, a genome-scale metabolic model of Caulobacter henricii CF287: 4 reactions and 3 genes.
The model file names no subsystems; reactions are grouped by the subsystem or pathway that their identifiers have in BiGG, VMH, KEGG or MetaCyc, so a group may be only a fragment of its pathway.

1. 2 Methylprop 2 enoyl CoA  2 Methylbut 2 enoyl CoA, EC 4.2.1.17
   H2O + Trans-2-Methylbut-2-enoyl-CoA <-> (S)-3-Hydroxy-2-methylbutyryl-CoA  (cytosol)
   Genes: WP_099052329.1

2. 3 hydroxyacyl CoA dehydrogenase  2 Methylacetoacetyl CoA, EC 1.1.1.35
   Nicotinamide adenine dinucleotide + (S)-3-Hydroxy-2-methylbutyryl-CoA <-> H+ + Nicotinamide adenine dinucleotide - reduced + 2-Methyl-3-acetoacetyl-CoA  (cytosol)

3. 2-Methylacetyl-CoA thiolase, EC 2.3.1.9
   Coenzyme A + 2-Methyl-3-acetoacetyl-CoA -> Acetyl-CoA + Propanoyl-CoA  (cytosol)
   Genes: WP_035075113.1 or WP_035076735.1

4. 2-oxoisovalerate dehydrogenase (acylating; 3-methyl-2-oxopentanoate), EC 1.2.1.25
   (S)-3-Methyl-2-oxopentanoate + Coenzyme A + Nicotinamide adenine dinucleotide -> CO2 + Nicotinamide adenine dinucleotide - reduced + 2-Methylbutanoyl-CoA  (cytosol)

Genes: WP_099052329.1, WP_035075113.1, WP_035076735.1

Subsystem: Valine, leucine and isoleucine degradation